Lysine biosynthesis in Desulfolithobacter dissulfuricans GF1

Genome GCF_025998535.1 (Thermodesulfobacteriota); 8 of 12 orthologous groups present.

- MetL1, Aspartate kinase (COG0527; EC 2.7.2.4): GF1_RS07205 (WP_267928952.1, 421 aa)
  L-aspartate + ATP = 4-phospho-L-aspartate + ADP
- Asd, Aspartate-semialdehyde dehydrogenase (COG0136; EC 1.2.1.11): GF1_RS02505 (WP_267928054.1, 372 aa)
  L-aspartate 4-semialdehyde + phosphate + NADP(+) = 4-phospho-L-aspartate + NADPH + H(+)
- DapA, 4-hydroxy-tetrahydrodipicolinate synthase (COG0329; EC 4.3.3.7): GF1_RS15845 (WP_267927525.1, 294 aa)
  L-aspartate 4-semialdehyde + pyruvate = (2S,4S)-4-hydroxy-2,3,4,5-tetrahydrodipicolinate + H2O + H(+)
- DapB, 4-hydroxy-tetrahydrodipicolinate reductase (COG0289; EC 1.17.1.8): GF1_RS15850 (WP_267927527.1, 270 aa)
  (1) (S)-2,3,4,5-tetrahydrodipicolinate + NAD(+) + H2O = (2S,4S)-4-hydroxy-2,3,4,5-tetrahydrodipicolinate + NADH + H(+). (2) (S)-2,3,4,5-tetrahydrodipicolinate + NADP(+) + H2O = (2S,4S)-4-hydroxy-2,3,4,5-tetrahydrodipicolinate + NADPH + H(+)
- AbgB, N-acetyldiaminopimelate deacetylase (COG1473; EC 3.5.1.47): GF1_RS04205 (WP_267928374.1, 402 aa)
  N-acetyl-(2S,6S)-2,6-diaminopimelate + H2O = (2S,6S)-2,6-diaminopimelate + acetate
- DapF, Diaminopimelate epimerase (COG0253; EC 5.1.1.7): GF1_RS15840 (WP_267927524.1, 285 aa)
  (2S,6S)-2,6-diaminopimelate = meso-2,6-diaminopimelate
- LysA, Diaminopimelate decarboxylase (COG0019; EC 4.1.1.20): GF1_RS15835 (WP_267927523.1, 422 aa)
  meso-2,6-diaminopimelate + H(+) = L-lysine + CO2
- LysX, LysW-2-aminoadipate ligase (COG0189; EC 6.3.2.43): GF1_RS03760 (WP_267928280.1, 272 aa), GF1_RS12140 (WP_267926811.1, 255 aa)
  [amino-group carrier protein]-C-terminal-L-glutamate + L-2-aminoadipate + ATP = [amino-group carrier protein]-C-terminal-N-(1,4-dicarboxybutan-1-yl)-L-glutamine + ADP + phosphate + H(+)
Not found in this genome: DapD (COG2171), ARO8 (COG1167), Lys2b (COG3320), Saccharopine reductase (COG1748)
